AMP biosynthesis via de novo pathway in Halorubrum distributum JCM 9100

Class: Purine metabolism. Proteins placed by automatic annotation (unreviewed entries).

Sub-pathway: AMP from IMP
Step 1 of 2: adenylosuccinate synthase (EC 6.3.4.4). Genes: purA (C465_03540, M0EV84)
  IMP + L-aspartate + GTP = N(6)-(1,2-dicarboxyethyl)-AMP + GDP + phosphate + 2 H(+) [RHEA:15753]
